Organism: Brachypodium distachyon
Source: MapMan bin assignment (PLAZA 5.0)

Genes assigned to this bin (1):
- LOC100842540 (pentatricopeptide repeat-containing protein At4g32450, mitochondrial)

MapMan bin: RNA processing > organelle machinery > RNA modification > C-to-U RNA editing > PPR-type RNA editing factor activities > RNA editing factor (MEF8-group)
Identifier: 16.11.3.3.4.6
Parent bin: RNA processing > organelle machinery > RNA modification > C-to-U RNA editing > PPR-type RNA editing factor activities
